Lipopolysaccharide biosynthesis in Vibrio sinaloensis DSM 21326

Class: Bacterial outer membrane biogenesis. Proteins placed by automatic annotation (unreviewed entries).

Member: 3-deoxy-8-phosphooctulonate synthase (EC 2.5.1.55). Genes: kdsA (VISI1226_21694, E8M4H8)
  D-arabinose 5-phosphate + phosphoenolpyruvate + H2O = 3-deoxy-alpha-D-manno-2-octulosonate-8-phosphate + phosphate [RHEA:14053]
Member: Kdo2-lipid IVA acyltransferase (EC 2.3.1.241). Genes: lpxL (VISI1226_16668, E8M540)
  an alpha-Kdo-(2->4)-alpha-Kdo-(2->6)-lipid IVA + a fatty acyl-[ACP] = an alpha-Kdo-(2->4)-alpha-Kdo-(2->6)-(acyl)-lipid IVA + holo-[ACP] [RHEA:69396]
Member: acyl-Kdo2-lipid IVA acyltransferase (EC 2.3.1.243). Genes: lpxM (VISI1226_16798, E8M566)
  an alpha-Kdo-(2->4)-alpha-Kdo-(2->6)-(acyl)-lipid IVA + a fatty acyl-[ACP] = an alpha-Kdo-(2->4)-alpha-Kdo-(2->6)-lipid A + holo-[ACP] [RHEA:69400]
